# Dnah3
Organism: Rattus norvegicus (translated from human by orthology)
Evidence: text mining, prediction, high-throughput screens or automatic expansion of pathway diagrams; not curated as such by hand
Identifier: A0A8I6GLR7

Text-mined or predicted regulation:
Transcription factors without a cited paper, each regulates transcription of Dnah3: A0A8I5ZMQ8, Egr1, Esr1, Fos, Foxa1, Gata2, Mitf, Spi1, Tal1, Tfap2c, Zfp263 [PAZAR, DoRothEA confidence D]; Hnf4a [HOCOMOCO, PAZAR, DoRothEA confidence C]